MapMan bin: Protein translocation > nucleus > nucleocytoplasmic transport > nuclear pore complex (NPC) > inner ring > scaffold nucleoporin (NUP205)
Species: Triticum aestivum
Database: MapMan bin assignment (PLAZA 5.0)
Identifier: 23.5.1.1.2.1
Parent bin: Protein translocation > nucleus > nucleocytoplasmic transport > nuclear pore complex (NPC) > inner ring

Genes assigned to this bin (3):
- LOC123144361 (nuclear pore complex protein NUP205)
- LOC123136939 (nuclear pore complex protein NUP205)
- LOC123127234 (nuclear pore complex protein NUP205)
